Pathway: Phagosome - Trematomus bernacchii (emerald rockcod)
KEGG pathway tben04145
Organism: Trematomus bernacchii (emerald rockcod) (Eukaryotes > Animals > Fishes > other Teleostei)
Derived from the reference map by orthology, which does not show that the pathway is active here.
Class: Cellular Processes > Transport and catabolism

[Interactions and regulation (reference wiring, genes placed by orthology)]
  The complex of eea1 + rab5ab group (rab5ab, rab5aa, rab5b, rab5c, 117495535 [RAB5B], 117495537 [RAB5B], 117469347 [RAB5C], 117473863 [RAB5C]) binds pik3c3.
  The complex of dync1h1 group (dync1h1, dync2h1, dync1i1a, dync1li2, dync1li1, 117481277 [DYNC1I], 117488528 [DYNC1I]) + 117475485 [RAB7A]/si:dkey-13a21.4/117489841 [RAB7A] + rilp binds the complex of 117471267 [TUBA] group (117471267 [TUBA], 117471704 [TUBA], 117471712 [TUBA], 117471721 [TUBA], 117471728 [TUBA], 117471834 [TUBA], 117471842 [TUBA], 117471921 [TUBA], 117472174 [TUBA], 117474587 [TUBA], 117475819 [TUBA], 117477419 [TUBA], 117477563 [TUBA], 117479773 [TUBA], 117479774 [TUBA], 117479837 [TUBA], 117479961 [TUBA], 117479962 [TUBA], 117479980 [TUBA], 117480622 [TUBA], 117481468 [TUBA], 117481470 [TUBA], 117482460 [TUBA], 117482467 [TUBA], 117482482 [TUBA], 117483372 [TUBA], 117483373 [TUBA], 117483376 [TUBA], 117483377 [TUBA], 117483378 [TUBA], 117483379 [TUBA], 117485570 [TUBA], 117485655 [TUBA], 117485724 [TUBA], 117487586 [TUBA], 117487597 [TUBA], 117487599 [TUBA], 117487606 [TUBA], 117487607 [TUBA], 117492176 [TUBA], 117492465 [TUBA], 117493590 [TUBA], 117493591 [TUBA], 117493593 [TUBA], 117493768 [TUBA], 117494192 [TUBA], 117494377 [TUBA], 117496011 [TUBA], 117499038 [TUBA]) + tubb5 group (tubb5, tubb1, 117474613 [TUBB], 117481897 [TUBB], 117481911 [TUBB], 117482343 [TUBB], 117485983 [TUBB], 117486722 [TUBB], 117486726 [TUBB], 117486728 [TUBB], 117486729 [TUBB], 117486731 [TUBB], 117486765 [TUBB], 117487647 [TUBB], 117488270 [TUBB], 117491026 [TUBB], 117497907 [TUBB]).
  117471267 [TUBA] group binds tubb5 group.

[Genes]
  pik3c3 (117498013): LOW QUALITY PROTEIN: phosphatidylinositol 3-kinase catalytic subunit type 3 [K00914; EC 2.7.1.137]
  pikfyve (117495293): 1-phosphatidylinositol 3-phosphate 5-kinase isoform X1 [K00921; EC 2.7.1.150]
  pik3cb (117470004): phosphatidylinositol 4,5-bisphosphate 3-kinase catalytic subunit beta isoform [K00922; EC 2.7.1.153]
  117475878: LOW QUALITY PROTEIN: phosphatidylinositol 4,5-bisphosphate 3-kinase catalytic subunit alpha isoform-like [K00922; EC 2.7.1.153]
  117488737: LOW QUALITY PROTEIN: phosphatidylinositol 4,5-bisphosphate 3-kinase catalytic subunit alpha isoform-like [K00922; EC 2.7.1.153]
  pik3cd (117494257): phosphatidylinositol 4,5-bisphosphate 3-kinase catalytic subunit delta isoform isoform X1 [K00922; EC 2.7.1.153]
  pik3ca (117495884): phosphatidylinositol 4,5-bisphosphate 3-kinase catalytic subunit alpha isoform [K00922; EC 2.7.1.153]
  alp3 (117475926): alkaline phosphatase, tissue-nonspecific isozyme [K01077; EC 3.1.3.1]
  alpl (117489304): alkaline phosphatase, tissue-nonspecific isozyme [K01077; EC 3.1.3.1]
  117495894: intestinal-type alkaline phosphatase-like [K01077; EC 3.1.3.1]
  alpi.1 (117495898): alkaline phosphatase, intestinal, tandem duplicate 1 [K01077; EC 3.1.3.1]
  ctsba (117471404): cathepsin B [K01363; EC 3.4.22.1]
  117492239: cathepsin B-like [K01363; EC 3.4.22.1]
  ctsla (117473052): cathepsin La [K01365; EC 3.4.22.15]
  cts12 (117495108): cathepsin L1 [K01365; EC 3.4.22.15]
  117496654: cathepsin L1-like [K01365; EC 3.4.22.15]
  117496796: cathepsin L1-like [K01365; EC 3.4.22.15]
  117478363: cathepsin S-like [K01368; EC 3.4.22.27]
  117494842: cathepsin S-like isoform X1 [K01368; EC 3.4.22.27]
  ctss1 (117478362): cathepsin S, ortholog 1 [K01371; EC 3.4.22.38]
  ctsk (117494853): cathepsin K [K01371; EC 3.4.22.38]
  ctsd (117471499): cathepsin D [K01379; EC 3.4.23.5]
  napsa (117492389): napsin-A [K01379; EC 3.4.23.5]
  mmp9 (117494284): matrix metalloproteinase-9 [K01403; EC 3.4.24.35]
  dnm1a (117476474): dynamin-1a isoform X1 [K01528; EC 3.6.5.5]
  117480621: dynamin-1-like [K01528; EC 3.6.5.5]
  dnm3b (117488844): dynamin-3 isoform X1 [K01528; EC 3.6.5.5]
  dnm3a (117495673): dynamin 3a isoform X1 [K01528; EC 3.6.5.5]
  atp6v1h (117482528): V-type proton ATPase subunit H isoform X1 [K02144]
  117490504: V-type proton ATPase catalytic subunit A [K02145; EC 7.1.2.2]
  atp6v1ab (117496422): V-type proton ATPase catalytic subunit A [K02145; EC 7.1.2.2]
  atp6v0d1 (117471503): V-type proton ATPase subunit d 1 [K02146]
  117488940: V-type H+-transporting ATPase subunit d [K02146]
  atp6v1b2a (117492028): V-type proton ATPase subunit B, kidney isoform [K02147]
  117470773: V-type H+-transporting ATPase subunit C [K02148]
  atp6v1c1b (117478298): V-type H+-transporting ATPase subunit C [K02148]
  atp6v1c2 (117486506): V-type H+-transporting ATPase subunit C [K02148]
  atp6v1d (117486955): V-type H+-transporting ATPase subunit D [K02149]
  atp6v1e1b (117484906): V-type H+-transporting ATPase subunit E [K02150]
  atp6v1e1a (117491660): V-type H+-transporting ATPase subunit E [K02150]
  atp6v1f (117470942): V-type H+-transporting ATPase subunit F [K02151]
  atp6v1g1 (117484973): V-type H+-transporting ATPase subunit G [K02152]
  atp6v0e1 (117474961): V-type H+-transporting ATPase subunit e [K02153]
  atp6v0e2 (117482105): V-type H+-transporting ATPase subunit e [K02153]
  117473353: V-type proton ATPase 116 kDa subunit a-like isoform X1 [K02154]
  atp6v0a2a (117476674): V-type proton ATPase 116 kDa subunit a [K02154]
  tcirg1b (117485505): T cell immune regulator 1, ATPase H+ transporting V0 subunit a3b isoform X1 [K02154]
  atp6v0a1a (117492546): V-type proton ATPase 116 kDa subunit a isoform X1 [K02154]
  atp6v0a2b (117496824): V-type proton ATPase 116 kDa subunit a [K02154]
  atp6v0cb (117474046): ATPase H+ transporting V0 subunit cb [K02155]
  atp6v0ca (117492194): ATPase H+ transporting V0 subunit ca [K02155]
  117472990: phosphatidylinositol 3-kinase regulatory subunit alpha-like [K02649]
  pik3r1 (117476544): phosphatidylinositol 3-kinase regulatory subunit alpha isoform X1 [K02649]
  117488414: phosphatidylinositol 3-kinase regulatory subunit gamma-like [K02649]
  pik3r2 (117488755): phosphatidylinositol 3-kinase regulatory subunit beta [K02649]
  117495470: LOW QUALITY PROTEIN: phosphatidylinositol 3-kinase regulatory subunit gamma-like [K02649]
  117496245: phosphatidylinositol 3-kinase regulatory subunit gamma-like isoform X1 [K02649]
  atp6v0b (117488365): V-type proton ATPase 21 kDa proteolipid subunit [K03661]
  117483448: V-type H+-transporting ATPase S1 subunit [K03662]
  atp6ap1a (117483453): V-type proton ATPase subunit S1 [K03662]
  117469431: complement C3-like isoform X1 [K03990]
  117469487: complement C3-like isoform X1 [K03990]
  117474610: complement C3-like [K03990]
  117478279: complement C3-like [K03990]
  117484060: complement C3-like [K03990]
  117484068: complement C3-like [K03990]
  117497321: conglutinin-like isoform X1 [K03991]
  117473334: ras-related C3 botulinum toxin substrate 1 [K04392]
  117487801: dynactin subunit 1-like isoform X1 [K04648]
  dctn1b (117493907): dynactin subunit 1 isoform X1 [K04648]
  117473443: thrombospondin-2-like [K04659]
  thbs4a (117475965): thrombospondin-4a [K04659]
  thbs4b (117478960): thrombospondin-4-B [K04659]
  comp (117495829): cartilage oligomeric matrix protein [K04659]
  117499053: thrombospondin-3a-like [K04659]
  thbs2a (117499856): thrombospondin-2 [K04659]
  cftr (117479145): cystic fibrosis transmembrane conductance regulator [K05031; EC 5.6.1.6]
  tlr1 (117485517): toll-like receptor 1 [K05398]
  tap1 (117500552): antigen peptide transporter 1 [K05653; EC 7.4.2.14]
  tap2t (117473781): antigen peptide transporter 2 isoform X1 [K05654; EC 7.4.2.14]
  tap2a (117477847): antigen peptide transporter 2a [K05654; EC 7.4.2.14]
  117472993: actin beta/gamma 1 [K05692]
  actb1 (117481558): LOW QUALITY PROTEIN: actin, cytoplasmic 1 [K05692]
  117492174: actin, cytoplasmic 1 [K05692]
  117492175: actin, cytoplasmic 1-like [K05692]
  117480205: integrin beta-1-like [K05719]
  itgb1a (117483953): integrin beta-1a [K05719]
  syk (117478858): tyrosine-protein kinase SYK [K05855; EC 2.7.10.2]
  cd36 (117484925): platelet glycoprotein 4 [K06259]
  117473345: integrin alpha-M-like [K06461]
  itgb2 (117500199): integrin beta-2 [K06464]
  117469800: uncharacterized protein LOC117469800 [K06472]
  117469801: low affinity immunoglobulin gamma Fc region receptor II-like isoform X1 [K06472]
  117469831: uncharacterized protein LOC117469831 isoform X1 [K06472]
  117469832: Fc receptor-like protein 5 isoform X1 [K06472]
  itga2.2 (117472925): integrin alpha-2 [K06481]
  117475609: integrin alpha-5-like [K06484]
  itga5 (117484380): integrin alpha-5 [K06484]
  itgav (117498264): LOW QUALITY PROTEIN: integrin alpha-V [K06487]
  itgb3b (117473304): integrin beta-3b isoform X1 [K06493]
  itgb3a (117492701): integrin beta-3a [K06493]
  117473466: CD151 antigen-like [K06497]
  cd63 (117487497): CD63 antigen [K06497]
  117470450: Fc receptor-like A [K06498]
  lamp1a (117471431): lysosome-associated membrane glycoprotein 1a isoform X1 [K06528]
  lamp1b (117481193): lysosome-associated membrane glycoprotein 1b [K06528]
  lamp2 (117489612): lysosome-associated membrane glycoprotein 2 isoform X1 [K06528]
  pla2r1 (117471826): secretory phospholipase A2 receptor [K06560]
  117476306: macrophage mannose receptor 1 [K06560]
  mrc2 (117492694): C-type mannose receptor 2 isoform X1 [K06560]
  mrc1a (117496244): macrophage mannose receptor 1 [K06560]
  117500300: macrophage mannose receptor 1-like isoform X1 [K06560]
  117500301: macrophage mannose receptor 1-like isoform X1 [K06560]
  117482016: CD209 antigen-like isoform X1 [K06563]
  itgb5 (117495313): integrin beta-5 [K06588]
  117474106: major histocompatibility complex class I-related gene protein-like [K06751]
  117478040: H-2 class I histocompatibility antigen, Q10 alpha chain-like isoform X1 [K06751]
  117478051: class I histocompatibility antigen, F10 alpha chain-like [K06751]
  117482815: major histocompatibility complex class I-related gene protein-like isoform X1 [K06751]
  117482816: H-2 class I histocompatibility antigen, Q9 alpha chain-like [K06751]
  117482817: H-2 class I histocompatibility antigen, Q9 alpha chain-like isoform X1 [K06751]
  117482819: major histocompatibility complex class I-related gene protein-like isoform X1 [K06751]
  117482820: major histocompatibility complex class I-related gene protein-like isoform X1 [K06751]
  117482835: major histocompatibility complex class I-related gene protein-like [K06751]
  117482851: major histocompatibility complex class I-related gene protein-like [K06751]
  117469461: RLA class II histocompatibility antigen, DP alpha-1 chain-like [K06752]
  117480268: H-2 class II histocompatibility antigen, A-U alpha chain-like isoform X1 [K06752]
  117480269: H-2 class II histocompatibility antigen, E-S beta chain-like [K06752]
  117480270: H-2 class II histocompatibility antigen, A-U alpha chain-like [K06752]
  117497919: H-2 class II histocompatibility antigen, E-S beta chain-like [K06752]
  117497920: RLA class II histocompatibility antigen, DP alpha-1 chain-like [K06752]
  117497921: RLA class II histocompatibility antigen, DP alpha-1 chain-like [K06752]
  117492134: immunoglobulin epsilon heavy chain-like [K06856]
  117492937: LOW QUALITY PROTEIN: immunoglobulin gamma-1 heavy chain-like [K06856]
  sec61g (117484147): protein transport protein Sec61 subunit gamma [K07342]
  117471267: tubulin alpha-1B chain-like [K07374]
  117471704: tubulin alpha-1B chain-like [K07374]
  117471712: tubulin alpha-1B chain-like [K07374]
  117471721: tubulin alpha-1B chain-like [K07374]
  117471728: tubulin alpha-1B chain-like [K07374]
  117471834: tubulin alpha-1B chain-like [K07374]
  117471842: tubulin alpha-1B chain-like isoform X1 [K07374]
  117471921: tubulin alpha-1B chain-like [K07374]
  117472174: tubulin alpha chain-like [K07374]
  117474587: tubulin alpha-1B chain-like isoform X1 [K07374]
  117475819: tubulin alpha chain-like [K07374]
  117477419: tubulin alpha-4A chain-like [K07374]
  117477563: LOW QUALITY PROTEIN: putative tubulin-like protein alpha-4B [K07374]
  117479773: tubulin alpha-1B chain-like [K07374]
  117479774: tubulin alpha-1C chain-like [K07374]
  117479837: tubulin alpha-1B chain-like [K07374]
  117479961: tubulin alpha chain-like [K07374]
  117479962: tubulin alpha chain-like [K07374]
  117479980: tubulin alpha chain-like [K07374]
  117480622: tubulin alpha chain-like [K07374]
  117481468: tubulin alpha-1B chain-like [K07374]
  117481470: tubulin alpha-1B chain-like [K07374]
  117482460: tubulin alpha chain-like [K07374]
  117482467: tubulin alpha-1B chain-like [K07374]
  117482482: tubulin alpha-1B chain-like [K07374]
  117483372: tubulin alpha-1B chain-like [K07374]
  117483373: tubulin alpha-1C chain-like [K07374]
  117483376: tubulin alpha-1B chain-like [K07374]
  117483377: tubulin alpha chain isoform X1 [K07374]
  117483378: tubulin alpha-1B chain-like [K07374]
  117483379: tubulin alpha chain-like [K07374]
  117485570: tubulin alpha chain-like [K07374]
  117485655: tubulin alpha chain-like [K07374]
  117485724: tubulin alpha chain [K07374]
  117487586: tubulin alpha-1B chain-like [K07374]
  117487597: tubulin alpha-1B chain-like [K07374]
  117487599: tubulin alpha-1B chain-like [K07374]
  117487606: tubulin alpha chain-like [K07374]
  117487607: tubulin alpha-1B chain-like [K07374]
  117492176: tubulin alpha chain-like [K07374]
  117492465: tubulin alpha chain-like [K07374]
  117493590: tubulin alpha chain-like [K07374]
  117493591: tubulin alpha chain-like [K07374]
  117493593: tubulin alpha chain-like [K07374]
  117493768: tubulin alpha chain-like [K07374]
  117494192: tubulin alpha-1B chain-like [K07374]
  117494377: tubulin alpha-1C chain-like [K07374]
  117496011: tubulin alpha-1B chain-like [K07374]
  117499038: tubulin alpha-1C chain isoform X1 [K07374]
  117474613: tubulin beta-4B chain-like [K07375]
  tubb5 (117477316): tubulin beta-5 chain [K07375]
  117481897: tubulin beta-1 chain-like [K07375]
  117481911: tubulin beta-1 chain-like [K07375]
  117482343: tubulin beta-1 chain-like [K07375]
  117485983: tubulin beta chain-like isoform X1 [K07375]
  117486722: tubulin beta-1 chain-like [K07375]
  117486726: tubulin beta-1 chain-like [K07375]
  117486728: tubulin beta-1 chain-like [K07375]
  117486729: tubulin beta-4B chain-like [K07375]
  117486731: tubulin beta-1 chain [K07375]
  117486765: tubulin beta-1 chain-like [K07375]
  117487647: tubulin beta-4 chain [K07375]
  117488270: tubulin beta-2A chain isoform X1 [K07375]
  tubb1 (117489509): tubulin beta-1 chain [K07375]
  117491026: tubulin beta-1 chain [K07375]
  117497907: tubulin beta-1 chain-like [K07375]
  rac2 (117471614): ras-related C3 botulinum toxin substrate 2 [K07860]
  rab27a (117471448): ras-related protein Rab-27A [K07885]
  117472439: ras-related protein Rab-27B-like [K07886]
  rab27b (117478873): ras-related protein Rab-27B [K07886]
  rab5ab (117468499): RAB5A, member RAS oncogene family, b [K07887]
  rab5aa (117477963): RAB5A, member RAS oncogene family, a [K07887]
  117495535: ras-related protein Rab-5C-like [K07888]
  117495537: ras-related protein Rab-5C-like [K07888]
  rab5b (117495888): ras-related protein Rab-5B [K07888]
  117469347: ras-related protein Rab-5C-like [K07889]
  117473863: ras-related protein Rab-5C-like [K07889]
  rab5c (117492593): ras-related protein Rab-5C [K07889]
  117475485: ras-related protein rab7 [K07897; EC 3.6.5.2]
  si:dkey-13a21.4 (117475614): ras-related protein Rab-7a [K07897; EC 3.6.5.2]
  117489841: ras-related protein rab7-like [K07897; EC 3.6.5.2]
  cyba (117471738): cytochrome b-245 light chain [K08009]
  ncf2 (117484098): neutrophil cytosol factor 2 [K08010]
  ncf1 (117500378): neutrophil cytosol factor 1 [K08011]
  ncf4 (117469094): neutrophil cytosol factor 4 [K08012]
  117474445: calnexin-like [K08054]
  canx (117486844): LOW QUALITY PROTEIN: calnexin [K08054]
  117495613: calreticulin-like [K08057]
  calr3a (117495706): calreticulin 3a [K08057]
  117500225: calreticulin-like [K08057]
  pik3r4 (117476206): phosphoinositide 3-kinase regulatory subunit 4 [K08333; EC 2.7.11.1]
  becn1 (117473660): beclin-1 [K08334]
  atg12 (117480461): ubiquitin-like protein ATG12 [K08336]
  atg7 (117489547): ubiquitin-like modifier-activating enzyme ATG7 [K08337]
  atg5 (117494861): autophagy protein 5 [K08339]
  117471353: gamma-aminobutyric acid receptor-associated protein-like 2 [K08341]
  zgc:92606 (117480215): gamma-aminobutyric acid receptor-associated protein-like 1 [K08341]
  117484432: gamma-aminobutyric acid receptor-associated protein-like 2 [K08341]
  gabarapa (117488115): GABA(A) receptor-associated protein a [K08341]
  117480031: cysteine protease ATG4D-like [K08342; EC 3.4.22.-]
  atg4da (117481903): cysteine protease ATG4D [K08342; EC 3.4.22.-]
  atg4b (117491048): cysteine protease ATG4B isoform X1 [K08342; EC 3.4.22.-]
  atg4c (117495991): cysteine protease ATG4C [K08342; EC 3.4.22.-]
  atg3 (117477435): ubiquitin-like-conjugating enzyme ATG3 [K08343]
  stx7l (117498430): syntaxin-7 [K08488]
  stx18 (117486547): syntaxin-18 [K08492]
  117493834: synaptosomal-associated protein 23-like isoform X1 [K08508]
  vamp7 (117475164): vesicle-associated membrane protein 7 [K08515]
  sec22ba (117488522): vesicle-trafficking protein SEC22b-A [K08517]
  sec22bb (117495428): vesicle-trafficking protein SEC22b-B [K08517]
  sec61b (117480694): protein transport protein Sec61 subunit beta [K09481]
  117497103: collectin-12-like [K10062]
  colec12 (117500257): collectin-12 [K10062]
  colec11 (117476954): collectin-11 [K10066]
  m6pr (117480211): cation-dependent mannose-6-phosphate receptor [K10089]
  117469881: toll-like receptor 2 [K10159]
  117481585: toll-like receptor 2 [K10159]
  tlr18 (117494857): toll-like receptor 18 [K10159]
  117483056: toll-like receptor 1 [K10169]
  dync1h1 (117489686): cytoplasmic dynein 1 heavy chain 1 [K10413]
  dync2h1 (117470345): cytoplasmic dynein 2 heavy chain 1 isoform X1 [K10414]
  dync1i1a (117478390): cytoplasmic dynein 1 intermediate chain 1 isoform X1 [K10415]
  117481277: cytoplasmic dynein 1 intermediate chain 2-like isoform X1 [K10415]
  117488528: cytoplasmic dynein 1 intermediate chain 2-like isoform X1 [K10415]
  dync1li2 (117471872): cytoplasmic dynein 1 light intermediate chain 2 isoform X1 [K10416]
  dync1li1 (117478210): LOW QUALITY PROTEIN: cytoplasmic dynein 1 light intermediate chain 1 [K10416]
  dync2li1 (117499787): cytoplasmic dynein 2 light intermediate chain 1 [K10417]
  dynll2a (117468883): dynein, light chain, LC8-type 2a [K10418]
  dynll1 (117473066): dynein light chain 1, cytoplasmic [K10418]
  dynll2b (117490759): dynein, light chain, LC8-type 2b [K10418]
  dynlrb1 (117487170): dynein light chain roadblock-type 1 [K10419]
  117491683: dynein light chain roadblock-type 2-like [K10419]
  117485782: dynein light chain Tctex-type 3-like [K10420]
  117486804: dynein light chain Tctex-type 3-like [K10420]
  dynlt1 (117493134): dynein light chain Tctex-type 1 [K10420]
  dctn2 (117489605): dynactin subunit 2 isoform X1 [K10424]
  117494734: dynactin subunit 3-like [K10425]
  dctn3 (117494822): dynactin subunit 3 [K10425]
  dctn4 (117475141): dynactin subunit 4 [K10426]
  dctn5 (117493355): dynactin subunit 5 [K10427]
  117481697: dynactin subunit 6-like [K10428]
  117487863: dynactin subunit 6-like [K10428]
  map1lc3c (117481797): microtubule-associated proteins 1A/1B light chain 3C [K10435]
  map1lc3a (117487146): microtubule-associated proteins 1A/1B light chain 3A [K10435]
  map1lc3cl (117488890): microtubule-associated proteins 1A/1B light chain 3C [K10435]
  map1lc3b (117491411): microtubule-associated proteins 1A/1B light chain 3B [K10435]
  117475338: protein transport protein Sec61 subunit alpha-like [K10956]
  117475343: protein transport protein Sec61 subunit alpha-like [K10956]
  117475477: protein transport protein Sec61 subunit alpha [K10956]
  sec61a1a (117489571): protein transport protein Sec61 subunit alpha-like 1 [K10956]
  117475795: aminopeptidase N-like [K11140; EC 3.4.11.2]
  117484450: aminopeptidase N-like [K11140; EC 3.4.11.2]
  117484451: aminopeptidase Ey-like [K11140; EC 3.4.11.2]
  anpeplb (117491742): alanyl (membrane) aminopeptidase a [K11140; EC 3.4.11.2]
  117496992: aminopeptidase Ey-like [K11140; EC 3.4.11.2]
  117496993: LOW QUALITY PROTEIN: aminopeptidase N-like [K11140; EC 3.4.11.2]
  hgs (117492244): hepatocyte growth factor-regulated tyrosine kinase substrate isoform X1 [K12182]
  eea1 (117491406): LOW QUALITY PROTEIN: early endosome antigen 1 [K12478]
  nos1 (117472383): nitric oxide synthase, brain [K13240; EC 1.14.13.39]
  117473628: syntaxin-4-like isoform X1 [K13502]
  117474056: syntaxin-4-like isoform X1 [K13502]
  vamp2 (117499817): vesicle-associated membrane protein 2 [K13504]
  vamp3 (117486496): vesicle-associated membrane protein 3 [K13505]
  117470766: syntaxin-12-like [K13813]
  stx12 (117479221): syntaxin-12 [K13813]
  coro1a (117492502): coronin-1A [K13882]
  rilp (117470322): RILP-like protein 1 [K13883]
  marco (117485822): macrophage receptor MARCO [K13884]
  scarb1 (117499317): scavenger receptor class B member 1 isoform X1 [K13885]
  lyz (117493847): lysozyme C [K13915; EC 3.2.1.17]
  actr1 (117482614): actin related protein 1, centractin [K16575]
  actr10 (117498547): actin-related protein 10 [K16576]
  117476612: thrombospondin-1-like isoform X1 [K16857]
  thbs1b (117486952): thrombospondin-1 [K16857]
  atg16l1 (117469139): autophagy-related protein 16-1 [K17890]
  rubcn (117495481): run domain Beclin-1-interacting and cysteine-rich domain-containing protein isoform X1 [K19330]
  rabgef1l (117470350): RAB guanine nucleotide exchange factor (GEF) 1, like [K20131]
  117472908: rab5 GDP/GTP exchange factor-like [K20131]
  rabgef1 (117490668): LOW QUALITY PROTEIN: rab5 GDP/GTP exchange factor [K20131]
  117483704: LOW QUALITY PROTEIN: oxysterol-binding protein-related protein 2-like [K20174]
  117488695: oxysterol-binding protein-related protein 1 isoform X1 [K20174]
  117494148: oxysterol-binding protein-related protein 2-like isoform X1 [K20174]
  osbpl1a (117495747): oxysterol-binding protein-related protein 1 isoform X1 [K20174]
  vps11 (117472164): vacuolar protein sorting-associated protein 11 homolog [K20179]
  vps16 (117469129): vacuolar protein sorting-associated protein 16 homolog [K20180]
  vps18 (117498478): vacuolar protein sorting-associated protein 18 homolog [K20181]
  vps33a (117473090): vacuolar protein sorting-associated protein 33A [K20182]
  vps39 (117493830): vam6/Vps39-like protein isoform X1 [K20183]
  vps41 (117494750): vacuolar protein sorting-associated protein 41 homolog [K20184]
  mon1a (117475567): vacuolar fusion protein MON1 homolog A isoform X1 [K20195]
  mon1bb (117489472): vacuolar fusion protein MON1 homolog B [K20195]
  117489255: autophagy-related protein 16-2-like [K20868]
  uvrag (117472167): UV radiation resistance-associated gene protein isoform X1 [K21249]
  cybb (117486803): cytochrome b-245 heavy chain [K21421; EC 1.-.-.-]
  hvcn1 (117470852): voltage-gated hydrogen channel 1 [K22644]
  117474619: dynamin-2-like isoform X1 [K23484; EC 3.6.5.5]
  dnm2a (117493394): dynamin-3 isoform X1 [K23484; EC 3.6.5.5]
  ccz1 (117473943): vacuolar fusion protein CCZ1 homolog isoform X1 [K27045]
  gapvd1 (117472411): GTPase-activating protein and VPS9 domain-containing protein 1 isoform X1 [K27566]
